Caprolactam degradation - Hydrogenophaga crassostreae
KEGG pathway hyl00930
Organism: Hydrogenophaga crassostreae (Prokaryotes > Bacteria > Betaproteobacteria > Hydrogenophaga)
Genes are placed on KEGG's reference pathway by orthology. The organism may not use every step.
Only part of this genome's gene assignments is listed here.
Class: Metabolism > Xenobiotics biodegradation and metabolism

Reactions
  epsilon-Caprolactone => 6-Hydroxyhexanoic acid. epsilon-Caprolactone + H2O <=> 6-Hydroxyhexanoic acid (R03751, EC 3.1.1.17). Catalysed by gluconolactonase: LPB072_00900.
  5-Carboxy-2-pentenoyl-CoA => (3S)-3-Hydroxyadipyl-CoA. 5-Carboxy-2-pentenoyl-CoA + H2O <=> (3S)-3-Hydroxyadipyl-CoA (R06942, EC 4.2.1.17). Catalysed by enoyl-CoA hydratase: LPB072_02940; 3-hydroxyacyl-CoA dehydrogenase / enoyl-CoA hydratase / 3-hydroxybutyryl-CoA epimerase: LPB072_10960.
  (3S)-3-Hydroxyadipyl-CoA => 3-Oxoadipyl-CoA. (3S)-3-Hydroxyadipyl-CoA + NAD+ <=> 3-Oxoadipyl-CoA + NADH + H+ (R06941, EC 1.1.1.35). Catalysed by 3-hydroxyacyl-CoA dehydrogenase / enoyl-CoA hydratase / 3-hydroxybutyryl-CoA epimerase: LPB072_10960.
